A KEGG organism pathway
Organism: Sturnira hondurensis (Eukaryotes > Animals > Mammals > Chiroptera)
The steps and any description are KEGG's general ones. This genome's genes are matched to them by orthology.

## Interactions and regulation (reference wiring, genes placed by orthology)
  Key: -> activation, -| inhibition, => induced expression, =| repressed expression, --- binding, -+- dissociation, ..> indirect effect, -/- lost interaction, ... state change.
  TNF -> TNFRSF1A
  TNFRSF1A -> TRADD
  TNFRSF1A -+- BAG4
  TRAF2/TRAF5 -> MAP3K7; MAP3K14; BIRC2/BIRC3
  BIRC2/BIRC3 ubiquitinates RIPK1
  RIPK1 -> IKBKG
  MAP3K7 phosphorylates MAP2K4/MAP2K7, MAP2K3/MAP2K6 and IKBKB
  MAP2K3/MAP2K6 phosphorylates MAPK12 group (MAPK12, MAPK11, MAPK13, MAPK14)
  MAPK12 group -> CEBPB
  MAPK12 group ..> RPS6KA5/RPS6KA4
  RPS6KA5/RPS6KA4 -> CREB1 group (CREB1, CREB3L1, CREB3, CREB3L3, CREB3L2, CREB3L4, ATF2, ATF4, CREB5, ATF6B)
  MAP2K4/MAP2K7 phosphorylates MAPK10/MAPK8/MAPK9
  MAPK10/MAPK8/MAPK9 ..> JUN/FOS
  MAPK10/MAPK8/MAPK9 -> ITCH (phosphorylation)
  ITCH -| CFLAR
  CFLAR -| CASP8/CASP10
  CASP8/CASP10 -> CASP7; CASP3
  IKBKB phosphorylates NFKBIA
  NFKBIA -+- RELA/NFKB1
  RELA/NFKB1 => CFLAR
  MAP3K14 phosphorylates CHUK
  MAP3K5 -> MAP2K4/MAP2K7
  MAP3K8 -> MAP2K4/MAP2K7
  MAP3K8 phosphorylates MAP2K1
  MAP2K1 phosphorylates MAPK3/MAPK1
  MAPK3/MAPK1 ..> RPS6KA5/RPS6KA4
  RIPK1 --- RIPK3
  RIPK3 phosphorylates MLKL
  MLKL -> PGAM5
  RIPK1 -> FADD (phosphorylation)
  FADD -> CASP8/CASP10
  TNF/LTA -> TNFRSF1B
  TNFRSF1B -> TRAF2; DAB2IP
  TNFRSF1B -> IRF1 (indirect effect)
  TRAF2 -> PIK3CD group (PIK3CD, PIK3CB, PIK3R2, PIK3R3, PIK3R1, 118995662 [PIK3CA_B_D]); MAP3K14; BIRC2/BIRC3
  MAP3K14 phosphorylates IKBKG/IKBKB/CHUK
  IKBKG/IKBKB/CHUK phosphorylates NFKBIA
  PIK3CD group ..> AKT2/AKT1/AKT3 (phosphorylation)
  BIRC2/BIRC3 -> RIPK1
  RIPK1 -> MAP2K3
  MAP2K3 phosphorylates MAPK12 group
  DAB2IP ..> MAPK10/MAPK8/MAPK9
  MAPK10/MAPK8/MAPK9 phosphorylates JUN
  IRF1 => 118997987 [IFNB] group (118997987 [IFNB], 118997988 [IFNB], 118997989 [IFNB], 118997990 [IFNB])

## Genes
  PIK3CD (118986375): phosphatidylinositol 4,5-bisphosphate 3-kinase catalytic subunit delta isoform isoform X1 [K00922; EC 2.7.1.153]
  118995662: phosphatidylinositol-4,5-bisphosphate 3-kinase catalytic subunit alpha/beta/delta [K00922; EC 2.7.1.153]
  PIK3CB (118997522): phosphatidylinositol 4,5-bisphosphate 3-kinase catalytic subunit beta isoform isoform X1 [K00922; EC 2.7.1.153]
  MMP3 (118975721): stromelysin-1-like [K01394; EC 3.4.24.17]
  MMP9 (118985553): matrix metalloproteinase-9 isoform X1 [K01403; EC 3.4.24.35]
  CASP3 (118993073): caspase-3 [K02187; EC 3.4.22.56]
  FADD (118998399): FAS-associated death domain protein [K02373]
  NFKB1 (118979949): nuclear factor NF-kappa-B p105 subunit isoform X1 [K02580]
  PIK3R2 (118975178): phosphatidylinositol 3-kinase regulatory subunit beta [K02649]
  PIK3R3 (118982454): phosphatidylinositol 3-kinase regulatory subunit gamma isoform X1 [K02649]
  PIK3R1 (118998595): phosphatidylinositol 3-kinase regulatory subunit alpha isoform X1 [K02649]
  RIPK1 (118986453): receptor-interacting serine/threonine-protein kinase 1 isoform X1 [K02861; EC 2.7.11.1]
  TNF (118987585): tumor necrosis factor isoform X1 [K03156]
  TNFRSF1A (119002559): tumor necrosis factor receptor superfamily member 1A isoform X1 [K03158]
  TRADD (118983883): tumor necrosis factor receptor type 1-associated DEATH domain protein isoform X1 [K03171]
  TRAF1 (118995980): TNF receptor-associated factor 1 [K03172]
  TRAF2 (118980132): TNF receptor-associated factor 2 [K03173; EC 2.3.2.27]
  TRAF3 (118976597): TNF receptor-associated factor 3 isoform X1 [K03174]
  MAP2K1 (118992336): dual specificity mitogen-activated protein kinase kinase 1 [K04368; EC 2.7.12.2]
  MAPK3 (119000423): mitogen-activated protein kinase 3 [K04371; EC 2.7.11.24]
  MAPK1 (119001903): mitogen-activated protein kinase 1 [K04371; EC 2.7.11.24]
  ATF4 (119002317): cyclic AMP-dependent transcription factor ATF-4 [K04374]
  FOS (118976823): proto-oncogene c-Fos [K04379]
  FAS (118987956): tumor necrosis factor receptor superfamily member 6 isoform X1 [K04390]
  CASP7 (118999405): caspase-7 isoform X1 [K04397; EC 3.4.22.60]
  CASP8 (118985238): caspase-8 [K04398; EC 3.4.22.61]
  CASP10 (118985243): caspase 10 [K04400; EC 3.4.22.63]
  TAB1 (119002380): TGF-beta-activated kinase 1 and MAP3K7-binding protein 1 isoform X1 [K04403]
  TAB2 (118978986): TGF-beta-activated kinase 1 and MAP3K7-binding protein 2 isoform X1 [K04404]
  MAP3K8 (118995176): mitogen-activated protein kinase kinase kinase 8 [K04415; EC 2.7.11.25]
  MAP3K5 (118986673): mitogen-activated protein kinase kinase kinase 5 isoform X1 [K04426; EC 2.7.11.25]
  MAP3K7 (118982270): mitogen-activated protein kinase kinase kinase 7 isoform X1 [K04427; EC 2.7.11.25]
  MAP2K4 (118974732): dual specificity mitogen-activated protein kinase kinase 4 isoform X1 [K04430; EC 2.7.12.2]
  MAP2K7 (118994072): dual specificity mitogen-activated protein kinase kinase 7 isoform X1 [K04431; EC 2.7.12.2]
  MAP2K3 (119002731): dual specificity mitogen-activated protein kinase kinase 3 isoform X1 [K04432; EC 2.7.12.2]
  MAP2K6 (119003578): dual specificity mitogen-activated protein kinase kinase 6 isoform X1 [K04433; EC 2.7.12.2]
  MAPK10 (118976281): mitogen-activated protein kinase 10 isoform X1 [K04440; EC 2.7.11.24]
  MAPK8 (118994117): mitogen-activated protein kinase 8 isoform X1 [K04440; EC 2.7.11.24]
  MAPK9 (118995102): mitogen-activated protein kinase 9 isoform X1 [K04440; EC 2.7.11.24]
  MAPK12 (118988883): mitogen-activated protein kinase 12 [K04441; EC 2.7.11.24]
  MAPK11 (118988898): mitogen-activated protein kinase 11 isoform X1 [K04441; EC 2.7.11.24]
  MAPK13 (118998971): mitogen-activated protein kinase 13 [K04441; EC 2.7.11.24]
  MAPK14 (118998973): mitogen-activated protein kinase 14 isoform X1 [K04441; EC 2.7.11.24]
  RPS6KA5 (118976567): ribosomal protein S6 kinase alpha-5 isoform X1 [K04445; EC 2.7.11.1]
  JUN (118984936): transcription factor AP-1 [K04448]
  ATF2 (118985682): cyclic AMP-dependent transcription factor ATF-2 isoform X1 [K04450]
  AKT2 (118988089): RAC-beta serine/threonine-protein kinase [K04456; EC 2.7.11.1]
  AKT1 (118988441): RAC-alpha serine/threonine-protein kinase [K04456; EC 2.7.11.1]
  AKT3 (119003271): RAC-gamma serine/threonine-protein kinase [K04456; EC 2.7.11.1]
  MAP3K14 (119001650): mitogen-activated protein kinase kinase kinase 14 isoform X1 [K04466; EC 2.7.11.25]
  CHUK (118999523): inhibitor of nuclear factor kappa-B kinase subunit alpha isoform X1 [K04467; EC 2.7.11.10]
  IL1B (118981894): interleukin-1 beta [K04519]
  SOCS3 (118999677): suppressor of cytokine signaling 3 [K04696]
  CFLAR (118985241): CASP8 and FADD-like apoptosis regulator [K04724]
  XIAP (119001606): E3 ubiquitin-protein ligase XIAP [K04725; EC 2.3.2.27]
  NFKBIA (118993928): NF-kappa-B inhibitor alpha [K04734]
  RELA (118991736): transcription factor p65 [K04735]
  TNFRSF1B (118986335): tumor necrosis factor receptor superfamily member 1B [K05141]
  IL18R1 (118997173): interleukin 18 receptor 1 [K05173]
  118997987: interferon beta-2-like [K05415]
  118997988: interferon beta-2-like [K05415]
  118997989: interferon beta-2-like [K05415]
  118997990: interferon beta-2-like [K05415]
  LIF (118991278): leukemia inhibitory factor [K05419]
  CSF2 (118990122): granulocyte-macrophage colony-stimulating factor [K05427]
  IL15 (118995438): interleukin-15 [K05433]
  VEGFD (118987248): vascular endothelial growth factor D isoform X1 [K05449]
  VEGFC (118993053): vascular endothelial growth factor C [K05449]
  CSF1 (118981911): macrophage colony-stimulating factor 1 isoform X1 [K05453]
  LTA (118987587): lymphotoxin-alpha [K05468]
  CXCL1 (118999084): growth-regulated alpha protein [K05505]
  118999119: growth-regulated protein homolog gamma-like [K05505]
  CXCL6 (118999087): C-X-C motif chemokine 6 [K05506]
  CX3CL1 (118983942): fractalkine [K05508]
  ITCH (118985391): E3 ubiquitin-protein ligase Itchy homolog isoform X1 [K05632; EC 2.3.2.26]
  CREB1 (118985184): cyclic AMP-responsive element-binding protein 1 isoform X1 [K05870]
  JAG1 (118990860): protein jagged-1 [K06052]
  ADAM17 (118988749): disintegrin and metalloproteinase domain-containing protein 17 [K06059; EC 3.4.24.86]
  SELE (118979180): E-selectin [K06494]
  VCAM1 (118990627): vascular cell adhesion molecule 1 [K06527]
  IKBKB (118993207): inhibitor of nuclear factor kappa-B kinase subunit beta isoform X1 [K07209; EC 2.7.11.10]
  IKBKG (118994325): NF-kappa-B essential modulator isoform X1 [K07210]
  MMP14 (118980961): matrix metalloproteinase-14 (membrane-inserted) [K07763; EC 3.4.24.80]
  CYLD (119001133): ubiquitin carboxyl-terminal hydrolase CYLD isoform X1 [K08601; EC 3.4.19.12]
  RIPK3 (118980904): LOW QUALITY PROTEIN: receptor-interacting serine/threonine-protein kinase 3 [K08847; EC 2.7.11.1]
  MLKL (118999222): mixed lineage kinase domain-like protein isoform X1 [K08849; EC 2.7.11.1]
  JUNB (118984129): transcription factor jun-B [K09028]
  CREB5 (118983579): cyclic AMP-responsive element-binding protein 5 [K09047]
  CREB3L1 (118974492): cyclic AMP-responsive element-binding protein 3-like protein 1 isoform X1 [K09048]
  CREB3 (118979891): cyclic AMP-responsive element-binding protein 3 isoform X1 [K09048]
  CREB3L3 (118984506): cyclic AMP-responsive element-binding protein 3-like protein 3 isoform X1 [K09048]
  CREB3L2 (118989103): cyclic AMP-responsive element-binding protein 3-like protein 2 [K09048]
  CREB3L4 (118990202): cyclic AMP-responsive element-binding protein 3-like protein 4 [K09048]
  ATF6B (118991453): cyclic AMP-dependent transcription factor ATF-6 beta isoform X1 [K09049]
  BCL3 (118995211): B-cell CLL/lymphoma 3 protein [K09258]
  IRF1 (118990106): interferon regulatory factor 1 [K09444]
  BAG4 (118993173): BCL2-associated athanogene 4 [K09558]
  TRAF5 (119004242): TNF receptor-associated factor 5 isoform X1 [K09849]
  CEBPB (118996488): CCAAT/enhancer-binding protein beta [K10048]
  NOD2 (119001134): nucleotide-binding oligomerization domain-containing protein 2 [K10165]
  TNFAIP3 (118986669): tumor necrosis factor alpha-induced protein 3 isoform X1 [K11859; EC 3.4.19.12]
  PTGS2 (118979157): prostaglandin G/H synthase 2 [K11987; EC 1.14.99.1]
  CCL5 (119001488): C-C motif chemokine 5 [K12499]
  118985011: C-X-C motif chemokine 10-like [K12671]
  CXCL10 (118990377): C-X-C motif chemokine 10 [K12671]
  119003720: C-C motif chemokine 2-like [K14624]
  CCL20 (118975385): C-C motif chemokine 20 isoform X1 [K14625]
  PGAM5 (118990975): serine/threonine-protein phosphatase PGAM5 [K15637; EC 3.1.3.16]
  BIRC2 (118975660): baculoviral IAP repeat-containing protein 2 [K16060]
  BIRC3 (118975664): baculoviral IAP repeat-containing protein 3 [K16060]
  EDN1 (118981239): endothelin-1 [K16366]
  RPS6KA4 (118991682): ribosomal protein S6 kinase alpha-4 isoform X1 [K16510; EC 2.7.11.1]
  DAB2IP (118995990): disabled homolog 2-interacting protein [K19901]
  FRMD8 (118991722): FERM domain-containing protein 8 [K23972]

The pathway described above: TNF signaling pathway - Sturnira hondurensis
KEGG pathway shon04668
Class: Environmental Information Processing > Signal transduction
